One subsystem of EMBL GEMs Belliella baltica DSM 15883, a genome-scale metabolic model of Belliella baltica DSM 15883: 7 reactions and 3 genes.
The model file names no subsystems; reactions are grouped by the subsystem or pathway that their identifiers have in BiGG, VMH, KEGG or MetaCyc, so a group may be only a fragment of its pathway.

- H2O + NAD+ + Propanal -> 2 H+ + NADH + Propionate (n-C3:0) in the cytosol. Aldehyde dehydrogenase  propanal  NAD, encoded by WP_014772002.1.
- H2O + NAD+ + Aminoacetaldehyde -> Glycine + H+ + NADH in the cytosol. Aldehyde dehydrogenase  aminoacetaldehyde  NAD, encoded by WP_014772002.1.
- H2O + NAD+ + Hexanal -> 2 H+ + Hexanoate (n-C6:0) + NADH in the cytosol. Aldehyde dehydrogenase  hexanal  NAD (EC 1.2.1.3, 1.2.1.36, 1.2.1.48), encoded by WP_014772002.1.
- L-Arabinose + H+ + NADPH <-> NADP+ + L Arabinitol in the cytosol. Arabinose reductase (EC 1.1.1.2, 1.1.1.21), encoded by WP_014773073.1.
- H2O + Formamide -> Formate + Ammonium in the cytosol. FORAMD (EC 3.5.1.49), no gene assigned.
- 3 H2O + Alpha L Arabinan -> 3 L-Arabinose in the extracellular space. Alpha N arabinofuranosidase, encoded by WP_014772338.1.
- 2-Methylcitrate <-> Methylisocitrate in the cytosol. Methyl cis aconitase, no gene assigned.

Subsystem: Carbohydrates and related molecules